Lipid metabolism > lipid degradation > phospholipase activities > phospholipase A2 activities > phospholipase A2 (pPLA2-III)
Quercus lobata, MapMan bin assignment (PLAZA 5.0)

Identifier: 5.7.2.2.4
Parent bin: Lipid metabolism > lipid degradation > phospholipase activities > phospholipase A2 activities

Genes assigned to this bin (3):
- LOC115955791 (patatin-like protein 6)
- LOC115991844 (patatin-like protein 7)
- PLP9 (PATATIN-like protein 9)
